# Tryptophan metabolism - Vespula pensylvanica (western yellowjacket)
KEGG pathway vps00380
Organism: Vespula pensylvanica (western yellowjacket) (Eukaryotes > Animals > Insects > Hymenoptera)
Projected from a reference pathway through KEGG orthologs, so not all of it need apply to this organism.
Class: Metabolism > Amino acid metabolism

## Melatonin biosynthesis, animals, tryptophan => serotonin => melatonin (module M00037, partly present)
1) L-Tryptophan => 5-Hydroxy-L-tryptophan. Tetrahydrobiopterin + L-Tryptophan + Oxygen <=> 5-Hydroxy-L-tryptophan + Dihydrobiopterin + H2O (R01814, EC 1.14.16.4). Catalysed by tryptophan 5-monooxygenase: Trhn (122634219).
2) 5-Hydroxy-L-tryptophan => Serotonin. 5-Hydroxy-L-tryptophan <=> Serotonin + CO2 (R02701, EC 4.1.1.28). Catalysed by aromatic-L-amino-acid/L-tryptophan decarboxylase: 122629286, Ddc (122635422).
3) Serotonin => N-Acetylserotonin. Reaction R02911. No gene is listed for this step.
4) N-Acetylserotonin => Melatonin. Reaction R03130. No gene is listed for this step.

## Further reactions
  L-Tryptophan => L-Formylkynurenine. L-Tryptophan + Oxygen <=> L-Formylkynurenine (R00678, EC 1.13.11.11). Catalysed by tryptophan 2,3-dioxygenase: vermilion (122629550).
  L-Formylkynurenine => L-Kynurenine. L-Formylkynurenine + H2O <=> Formate + L-Kynurenine (R01959, EC 3.5.1.9). Catalysed by arylformamidase: KFase (122629308).
  L-Kynurenine => 3-Hydroxy-L-kynurenine. L-Kynurenine + Oxygen + NADPH + H+ <=> 3-Hydroxy-L-kynurenine + NADP+ + H2O (R01960, EC 1.14.13.9). Catalysed by kynurenine 3-monooxygenase: cn (122634929).
  L-Tryptophan => Tryptamine. L-Tryptophan <=> Tryptamine + CO2 (R00685, EC 4.1.1.105, 4.1.1.28). Catalysed by aromatic-L-amino-acid/L-tryptophan decarboxylase: 122629286, Ddc.
  3-Hydroxyanthranilate => Cinnavalininate. 2 3-Hydroxyanthranilate + 4 Oxygen <=> Cinnavalininate + 2 Superoxide + 2 Hydrogen peroxide + 2 H+ (R02670, EC 1.11.1.6). Catalysed by catalase: Cat (122630822).
  Indole-3-acetaldehyde => Indole-3-acetate. Indole-3-acetaldehyde + NAD+ + H2O <=> Indole-3-acetate + NADH + H+ (R02678, EC 1.2.1.3). Catalysed by aldehyde dehydrogenase (NAD+): 122628916, Aldh (122634563); aldehyde dehydrogenase family 7 member A1: Aldh7A1 (122631667).
  Formylanthranilate => Anthranilate. Formylanthranilate + H2O <=> Formate + Anthranilate (R00988, EC 3.5.1.9). Catalysed by arylformamidase: KFase.
  L-Kynurenine => 4-(2-Aminophenyl)-2,4-dioxobutanoate. L-Kynurenine + 2-Oxoglutarate <=> 4-(2-Aminophenyl)-2,4-dioxobutanoate + L-Glutamate (R01956, EC 2.6.1.7). Catalysed by kynurenine---oxoglutarate transaminase / cysteine-S-conjugate beta-lyase / glutamine---phenylpyruvate transaminase: Kyat (122631934); kynurenine/2-aminoadipate aminotransferase: 122637547, 122637963.
  3-Hydroxy-L-kynurenine => 4-(2-Amino-3-hydroxyphenyl)-2,4-dioxobutanoate. 3-Hydroxy-L-kynurenine + 2-Oxoglutarate <=> 4-(2-Amino-3-hydroxyphenyl)-2,4-dioxobutanoate + L-Glutamate (R04171, EC 2.6.1.7). Catalysed by kynurenine---oxoglutarate transaminase / cysteine-S-conjugate beta-lyase / glutamine---phenylpyruvate transaminase: Kyat; kynurenine/2-aminoadipate aminotransferase: 122637547, 122637963.
  3-Hydroxykynurenamine => 4,8-Dihydroxyquinoline. 3-Hydroxykynurenamine + Oxygen <=> 4,8-Dihydroxyquinoline + Ammonia + Hydrogen peroxide (R04907, EC 1.4.3.4). Catalysed by monoamine oxidase: 122632945.
  2-Oxoadipate => Glutaryl-CoA. 2-Oxoadipate + CoA + NAD+ <=> Glutaryl-CoA + CO2 + NADH + H+ (R01933, EC 1.2.1.-). Catalysed by dihydrolipoyl dehydrogenase: 122635787; 2-oxoglutarate dehydrogenase E2 component (dihydrolipoamide succinyltransferase): 122633836; 2-oxoadipate dehydrogenase E1 component: 122635566.
  Glutaryl-CoA => Crotonoyl-CoA. Glutaryl-CoA + Electron-transferring flavoprotein <=> Crotonoyl-CoA + Reduced electron-transferring flavoprotein + CO2 (R02488, EC 1.3.8.6). Catalysed by glutaryl-CoA dehydrogenase: 122634861.
  Crotonoyl-CoA => (S)-3-Hydroxybutanoyl-CoA. (S)-3-Hydroxybutanoyl-CoA <=> Crotonoyl-CoA + H2O (R03026, EC 4.2.1.17). Catalysed by enoyl-CoA hydratase: Echs1 (122632836); enoyl-CoA hydratase / long-chain 3-hydroxyacyl-CoA dehydrogenase: Mtpalpha (122627695).
  Acetoacetyl-CoA => Acetyl-CoA. 2 Acetyl-CoA <=> CoA + Acetoacetyl-CoA (R00238, EC 2.3.1.9). Catalysed by acetyl-CoA C-acetyltransferase: Acat1 (122635272), Acat2 (122637833).
  5-Hydroxy-N-formylkynurenine => 5-Hydroxykynurenine. 5-Hydroxy-N-formylkynurenine + H2O <=> 5-Hydroxykynurenine + Formate (R04911, EC 3.5.1.9). Catalysed by arylformamidase: KFase.
  5-Hydroxykynurenine => 5-Hydroxykynurenamine. 5-Hydroxykynurenamine + CO2 <=> 5-Hydroxykynurenine (R04909, EC 4.1.1.28). Catalysed by aromatic-L-amino-acid/L-tryptophan decarboxylase: 122629286, Ddc.
  5-Hydroxykynurenamine => 4,6-Dihydroxyquinoline. 5-Hydroxykynurenamine + H2O + Oxygen <=> 4,6-Dihydroxyquinoline + Ammonia + Hydrogen peroxide + H2O (R04908, EC 1.4.3.4). Catalysed by monoamine oxidase: 122632945.
  Serotonin => 5-Hydroxyindoleacetaldehyde. Serotonin + H2O + Oxygen <=> 5-Hydroxyindoleacetaldehyde + Ammonia + Hydrogen peroxide (R02908, EC 1.4.3.4). Catalysed by monoamine oxidase: 122632945.
  5-Hydroxyindoleacetaldehyde => 5-Hydroxyindoleacetate. 5-Hydroxyindoleacetaldehyde + NAD+ + H2O <=> 5-Hydroxyindoleacetate + H+ + NADH (R04903, EC 1.2.1.3). Catalysed by aldehyde dehydrogenase (NAD+): 122628916, Aldh; aldehyde dehydrogenase family 7 member A1: Aldh7A1.
  Tryptamine => Indole-3-acetaldehyde. Tryptamine + H2O + Oxygen <=> Indole-3-acetaldehyde + Ammonia + Hydrogen peroxide (R02173, EC 1.4.3.4). Catalysed by monoamine oxidase: 122632945.
